# Protein homeostasis > ubiquitin-proteasome system > 26S proteasome > 20S core particle > alpha-type components > component alpha type-5

Organism: Digitaria exilis
Source: MapMan bin assignment (PLAZA 5.0)

Genes assigned to this bin (2):
- Dexi8B01G0013700
- Dexi8A01G0015430

Identifier: 19.2.5.1.1.5
Parent bin: Protein homeostasis > ubiquitin-proteasome system > 26S proteasome > 20S core particle > alpha-type components
